Pathway: Phenylalanine, tyrosine and tryptophan biosynthesis - Triplophysa rosa
KEGG pathway tros00400
Organism: Triplophysa rosa (Eukaryotes > Animals > Fishes > Cypriniformes)
Genes are placed on KEGG's reference pathway by orthology. The organism may not use every step.
Class: Metabolism > Amino acid metabolism

Reactions
  Phenylpyruvate <=> L-Phenylalanine. L-Phenylalanine + 2-Oxoglutarate <=> Phenylpyruvate + L-Glutamate (R00694, EC 2.6.1.1, 2.6.1.5). Catalysed by tyrosine aminotransferase: tat (130563217); aspartate aminotransferase, cytoplasmic: got1 (130559666), got1l1 (130568332); aspartate aminotransferase, mitochondrial: got2b (130559128), got2a (130563059).
  3-(4-Hydroxyphenyl)pyruvate <=> L-Tyrosine. L-Tyrosine + 2-Oxoglutarate <=> 3-(4-Hydroxyphenyl)pyruvate + L-Glutamate (R00734, EC 2.6.1.1, 2.6.1.5). Catalysed by tyrosine aminotransferase: tat; aspartate aminotransferase, cytoplasmic: got1, got1l1; aspartate aminotransferase, mitochondrial: got2b, got2a.
  L-Phenylalanine => Phenylpyruvate. L-Phenylalanine + H2O + Oxygen <=> Phenylpyruvate + Ammonia + Hydrogen peroxide (R00689, EC 1.4.3.2). Catalysed by L-amino-acid oxidase: il4i1 (130564943).
  L-Phenylalanine => L-Tyrosine. Tetrahydrobiopterin + L-Phenylalanine + Oxygen <=> Dihydrobiopterin + L-Tyrosine + H2O (R01795, EC 1.14.16.1). Catalysed by phenylalanine-4-hydroxylase: pah (130548156).
  L-Tyrosine => 3-(4-Hydroxyphenyl)pyruvate. L-Tyrosine + H2O + Oxygen <=> 3-(4-Hydroxyphenyl)pyruvate + Ammonia + Hydrogen peroxide (R00729, EC 1.4.3.2). Catalysed by L-amino-acid oxidase: il4i1.
